Coenzyme A biosynthesis in Paracoccus seriniphilus

Class: Cofactor biosynthesis. Proteins placed by automatic annotation (unreviewed entries).

Sub-pathway: CoA from (R)-pantothenate
Step 1 of 5: pantothenate kinase (EC 2.7.1.33). Genes: coaX (SAMN05444959_102215, A0A239PN08)
  (R)-pantothenate + ATP = (R)-4'-phosphopantothenate + ADP + H(+) [RHEA:16373]
Step 3 of 5: phosphopantothenoylcysteine decarboxylase (EC 4.1.1.36); phosphopantothenate--cysteine ligase (CTP) (EC 6.3.2.5). Genes: coaBC (SAMN05444959_10768, A0A239PVN3)
  N-[(R)-4-phosphopantothenoyl]-L-cysteine + H(+) = (R)-4'-phosphopantetheine + CO2 [RHEA:16793]
  (R)-4'-phosphopantothenate + L-cysteine + CTP = N-[(R)-4-phosphopantothenoyl]-L-cysteine + CMP + diphosphate + H(+) [RHEA:19397]
Step 4 of 5: pantetheine-phosphate adenylyltransferase (EC 2.7.7.3). Genes: coaD (SAMN05444959_10746, A0A239PWL9)
  (R)-4'-phosphopantetheine + ATP + H(+) = 3'-dephospho-CoA + diphosphate [RHEA:19801]
Step 5 of 5: dephospho-CoA kinase (EC 2.7.1.24). Genes: coaE (SAMN05444959_10963, A0A239PYE7)
  3'-dephospho-CoA + ATP = ADP + CoA + H(+) [RHEA:18245]
